AGORA2 Streptococcus mitis SPAR10, a genome-scale metabolic model of Streptococcus mitis SPAR10: subsystems with one or two reactions

Benzoate degradation
1. 4-oxalocrotonate tautomerase, EC 5.3.2.6
   2-Hydroxymuconate ⇌ 4-Oxalocrotonate  (cytosol)
   Genes: SPAR10_RS08125
2. 4-carboxymuconolactone decarboxylase, EC 4.1.1.44
   2-Carboxy-2,5-dihydro-5-oxofuran-2-acetate + H+ → 5-Oxo-4,5-dihydrofuran-2-acetate + CO2  (cytosol)
   Genes: WP_004251459.1

Carbon fixation pathways in prokaryotes
1. 3-Hydroxypropionyl-CoA hydro-lyase
   3-hydroxypropanoyl-CoA(4-) ⇌ H2O + acryloyl-CoA(4-)  (cytosol)
   Genes: WP_004251871.1

Steroid metabolism
1. Acetyl-CoA:cortisol O-acetyltransferase
   Acetyl-CoA + cortisol ⇌ CoA + Hydrocortisone acetate  (cytosol)
   Genes: WP_004251281.1

Biotin metabolism
1. biotin-carboxyl-carrier-protein:carbon-dioxide ligase (ADP-forming)
   Holocarboxylase (biotin covalent bound to Lys residue of apoC) + ATP + Bicarbonate → ADP + Carboxybiotin-carboxyl-carrier protein + H+ + phosphate  (cytosol)
   Genes: (SPAR10_RS06475 and SPAR10_RS06015 and SPAR10_RS06005 and unknown gene) or WP_004250385.1

Atrazine degradation
1. biuret amidohydrolase
   Biuret + H2O ⇌ Allophanate + Ammonium  (cytosol)
   Genes: WP_004251351.1 or SPAR10_RS04755 or WP_004253763.1 or SPAR10_RS09785
2. Biuret amidohydrolase
   Biuret + H2O + H+ ⇌ CO2 + Ammonium + Urea  (cytosol)
   Genes: SPAR10_RS04755 or WP_004251351.1 or SPAR10_RS09785 or WP_004253763.1

C5-branched dibasic acid metabolism
1. (3S)-citryl-CoA oxaloacetate-lyase (acetyl-CoA-forming)
   (3S)-Citryl-CoA ⇌ Acetyl-CoA + H+ + Oxaloacetate  (cytosol)
   Genes: WP_004252405.1 or SPAR10_RS06790
2. methyloxaloacetate carboxy-lyase (2-oxobutanoate-forming)
   2-Oxobutanoate + CO2 ⇌ H+ + Methyloxaloacetate  (cytosol)
   Genes: SPAR10_RS06265 or WP_004252022.1

Toluene degradation
1. 4-Carboxymethyl-4-methylbut-2-en-1,4-olide methylmutase
   4-Methylmuconolactone ⇌ 3-Methylmuconolactone  (cytosol)
   Genes: WP_004250383.1

Heme synthesis
1. Coproporphyrinogen Oxidase (O2 Required), EC 1.3.3.3
   Coproporphyrinogen III + 2 H+ + O2 → 2 CO2 + 2 H2O + Protoporphyrinogen IX  (cytosol)
   Genes: SPAR10_RS07475
2. Ferrochelatase, Cytosol
   Fe2+ + Protoporphyrin → 2 H+ + Protoheme  (cytosol)
   Genes: SPAR10_RS08115

Glyoxylate and dicarboxylate metabolism
1. 3-Ethylmalate glyoxylate-lyase (CoA-butanoylating)
   3-Ethylmalate + CoA + H+ ⇌ Butanoyl-CoA + glyoxylate + H2O  (cytosol)
   Genes: WP_004253993.1 or WP_004251278.1
2. Phosphoglycolate Phosphatase, EC 3.1.3.18
   2-phosphonatoglycolate(3-) + H2O → glycolate + phosphate  (cytosol)
   Genes: SPAR10_RS04130 or WP_004251054.1

tRNA Charging
1. Glutamyl-tRNA synthetase, EC 6.1.1.17
   ATP + L-glutamate + tRNA (Glu) → AMP + L-Glutamyl-tRNA(Glu) + Diphosphate  (cytosol)
   Genes: SPAR10_RS05355

Geraniol degradation
1. geranial:NAD+ oxidoreductase
   H2O + NAD+ + trans-Citral ⇌ Geranic acid + 2 H+ + NADH  (cytosol)
   Genes: SPAR10_RS09285 or WP_004253443.1
2. 3-hydroxy-3-(4-methylpent-3-en-1-yl)glutaryl-CoA acetate-lyase
   3-Hydroxy-3-(4-methylpent-3-en-1-yl)glutaryl-CoA ⇌ 7-Methyl-3-oxo-6-octenoyl-CoA + Acetate  (cytosol)
   Genes: SPAR10_RS03500 or WP_004250818.1

Glycosphingolipid metabolism
1. Beta-Galactosidase, EC 3.2.1.23
   gibberellin A1(1-) + H2O → GA2 + D-Galactose  (cytosol)
   Genes: SPAR10_RS02325 or WP_004250393.1

Biosynthesis of siderophore group nonribosomal peptides
1. isochorismatase, EC 3.3.2.1
   H2O + Isochorismate → 2,3-Dihydro-2,3-dihydroxybenzoate + Pyruvate  (cytosol)
   Genes: WP_004252435.1

Lipopolysaccharide biosynthesis
1. 3-deoxy-manno-octulosonate cytidylyltransferase, EC 2.7.7.38
   CTP + 3-Deoxy-D-manno-2-octulosonate → CMP-3-deoxy-D-manno-octulosonate + Diphosphate  (cytosol)
   Genes: WP_004250591.1 or SPAR10_RS02835

Ascorbate and aldarate metabolism
1. L-Gulono-1,4-lactone lactonohydrolase
   L-gulono-1,4-lactone + H2O ⇌ L-gulonate + H+  (cytosol)
   Genes: WP_004250929.1

Histone phosphorylation
1. [Protein]-L-serine epimerase
   Protein serine ⇌ [Protein]-D-serine  (cytosol)
   Genes: WP_004251710.1 or SPAR10_RS05565
2. ATP:protein-L-histidine N(pi)-phosphotransferase
   ATP + Protein histidine → ADP + H+ + Protein N-pros-phosphohistidine  (cytosol)
   Genes: WP_004252132.1 or SPAR10_RS06470

Limonene and pinene degradation
1. cis-2-Methyl-5-isopropylhexa-2,5-dienal dehydrogenase
   cis-2-Methyl-5-isopropylhexa-2,5-dienal + H2O + NAD+ ⇌ cis-2-Methyl-5-isopropylhexa-2,5-dienoic acid + 2 H+ + NADH  (cytosol)
   Genes: SPAR10_RS09285 or WP_004253443.1
2. trans-2-Methyl-5-isopropylhexa-2,5-dienal dehydrogenase
   H2O + NAD+ + trans-2-Methyl-5-isopropylhexa-2,5-dienal ⇌ 2 H+ + NADH + trans-2-Methyl-5-isopropylhexa-2,5-dienoic acid  (cytosol)
   Genes: SPAR10_RS09285 or WP_004253443.1

Primary amine metabolism
1. N-Methyl-2-oxoglutaramate methylamidohydrolase
   H2O + N-Methyl-2-oxoglutaramate ⇌ 2-Oxoglutarate + methylammonium  (cytosol)
   Genes: WP_004250976.1

Unassigned
1. Oxaloacetate Decarboxylase, EC 1.1.1.38, 1.1.1.40, 4.1.1.-, 4.1.1.3
   H+ + Oxaloacetate → CO2 + Pyruvate  (cytosol)
   Genes: SPAR10_RS06265 or WP_004252022.1
2. ATP:(R)-Glycerate 3-Phosphotransferase Ec:2.7.1.31
   ATP + D-glycerate → 3-Phospho-D-glycerate + ADP + H+  (cytosol)
   Genes: SPAR10_RS09410 or WP_004253509.1 or SPAR10_RS05855

Cyanoamino acid metabolism
1. (Z)-phenylacetaldehyde-oxime hydro-lyase
   (Z)-Phenylacetaldehyde oxime ⇌ Benzyl cyanide + H2O  (cytosol)
   Genes: WP_004250800.1 or SPAR10_RS03450

Oxidative phosphorylation
1. Inorganic Diphosphatase, EC 3.6.1.1
   H2O + Diphosphate → H+ + 2 phosphate  (cytosol)
   Genes: SPAR10_RS07055 or WP_004252385.1

Nucleotide sugar metabolism
1. ATP:D-ribose-5-phosphate 1-phosphotransferase
   ATP + alpha-D-Ribose 5-phosphate ⇌ ADP + H+ + D-Ribose 1,5-bisphosphate  (cytosol)
   Genes: WP_004252774.1 or SPAR10_RS08130

Lipoate metabolism
1. RE1944, EC 2.3.1.65
   ATP + Lipoate ⇌ lipoyl-AMP(1-) + Diphosphate  (cytosol)
   Genes: SPAR10_RS09765

Isoquinoline alkaloid biosynthesis
1. (R)-reticuline:NADP+ oxidoreductase
   1,2-Dehydroreticulinium + NADPH ⇌ NADP+ + (R)-Reticuline  (cytosol)
   Genes: WP_004250585.1

Selenoamino acid metabolism
1. Se-Adenosylselenohomocysteine Hydrolase, EC 3.3.1.1
   H2O + Se-Adenosylselenohomocysteine → Adenosine + Selenohomocysteine  (cytosol)
   Genes: WP_004252435.1

ROS detoxification
1. Superoxide Dismutase, EC 1.15.1.1
   2 H+ + 2 superoxide → Hydrogen peroxide + O2  (cytosol)
   Genes: SPAR10_RS07620
2. hydrogen peroxide reductase (thioredoxin), EC 1.11.1.7
   Hydrogen peroxide + Reduced thioredoxin → 2 H2O + Oxidized thioredoxin  (cytosol)
   Genes: SPAR10_RS03355

Others
1. triphosphoribosyl-dephospho-CoA synthase
   ATP + Dephospho-CoA + H+ ⇌ Adenine + 2-(5-triphosphoribosyl)-3-dephospho-CoA  (cytosol)
   Genes: WP_004252365.1 or WP_004252342.1 or SPAR10_RS07395 or SPAR10_RS06970
2. Peptide-methionine thioredoxin-disulfide S-oxidoreductase
   H2O + Peptide-L-methionine + Oxidized thioredoxin ⇌ Peptide-L-methionine (R)-S-oxide + Reduced thioredoxin  (cytosol)
   Genes: SPAR10_RS06770 or WP_004252278.1 or WP_004251340.1 or SPAR10_RS04735

Taurine and hypotaurine metabolism
1. Hypotaurine:NAD+ Oxidoreductase
   H2O + Hypotaurine + NAD+ ⇌ H+ + NADH + Taurine  (cytosol)
   Genes: WP_004253083.1

CoA catabolism
1. ATP:Pantothenate 4-Phosphotransferase, EC 2.7.1.33
   N-[(R)-pantothenoyl]-L-cysteinate + ATP ⇌ N-((R)-4-Phosphopantothenoyl)-L-cysteine + ADP + H+  (cytosol)
   Genes: SPAR10_RS08810

Bile acid synthesis
1. Alcohol Dehydrogenase Bile Acid Biosynthesis
   NAD+ + 5beta-cholestane-3alpha,7alpha,26-triol ⇌ H+ + NADH + 3alpha,7alpha-dihydroxy-5beta-cholestan-26-al  (cytosol)
   Genes: SPAR10_RS05055 or SPAR10_RS04385 or WP_004251543.1